2-deoxy-D-ribose 1-phosphate degradation in Frischella perrara

Class: Carbohydrate degradation. Proteins placed by automatic annotation (unreviewed entries).

Sub-pathway: D-glyceraldehyde 3-phosphate and acetaldehyde from 2-deoxy-alpha-D-ribose 1-phosphate
Step 2 of 2: deoxyribose-phosphate aldolase (EC 4.1.2.4). Genes: deoC (FPB0191_01884, A0A0A7S2L9), deoC (FPB0191_01666, A0A0A7S3S6)
  2-deoxy-D-ribose 5-phosphate = D-glyceraldehyde 3-phosphate + acetaldehyde [RHEA:12821]
